Organism: Rhodococcoides fascians. Proteins placed by automatic annotation (unreviewed entries).

Sub-pathway: glycine from L-serine
Step 1 of 1: glycine hydroxymethyltransferase (EC 2.1.2.1). Genes: glyA1 (A3Q41_00312, A0A143QFL7), glyA2 (A3Q41_01239, A0A143QHN9)
  (6R)-5,10-methylene-5,6,7,8-tetrahydrofolate + glycine + H2O = (6S)-5,6,7,8-tetrahydrofolate + L-serine [RHEA:15481]

Pathway: glycine biosynthesis (amino-acid biosynthesis) in Rhodococcoides fascians.
